# Pantothenate and CoA biosynthesis - Lactobacillus acetotolerans
KEGG pathway lae00770
Organism: Lactobacillus acetotolerans (Prokaryotes > Bacteria > Bacilli > Lactobacillus)
Projected from a reference pathway through KEGG orthologs, so not all of it need apply to this organism.
Class: Metabolism > Metabolism of cofactors and vitamins

Coenzyme A biosynthesis, pantothenate => CoA (module M00120, complete in this genome)
1. Pantothenate => D-4'-Phosphopantothenate. ATP + Pantothenate <=> ADP + D-4'-Phosphopantothenate (R03018, EC 2.7.1.33). Catalysed by type I pantothenate kinase: LBAT_1386, LBAT_0285.
2. D-4'-Phosphopantothenate => (R)-4'-Phosphopantothenoyl-L-cysteine. CTP + D-4'-Phosphopantothenate + L-Cysteine <=> CMP + Diphosphate + (R)-4'-Phosphopantothenoyl-L-cysteine (R04231, EC 6.3.2.5). Catalysed by phosphopantothenoylcysteine decarboxylase / phosphopantothenate---cysteine ligase: LBAT_0961.
3. (R)-4'-Phosphopantothenoyl-L-cysteine => Pantetheine 4'-phosphate. (R)-4'-Phosphopantothenoyl-L-cysteine <=> Pantetheine 4'-phosphate + CO2 (R03269, EC 4.1.1.36). Catalysed by phosphopantothenoylcysteine decarboxylase / phosphopantothenate---cysteine ligase: LBAT_0961.
4. Pantetheine 4'-phosphate <=> Dephospho-CoA. ATP + Pantetheine 4'-phosphate <=> Diphosphate + Dephospho-CoA (R03035, EC 2.7.7.3). Catalysed by pantetheine-phosphate adenylyltransferase: LBAT_0993, LBAT_0283.
5. Dephospho-CoA => CoA. ATP + Dephospho-CoA <=> ADP + CoA (R00130, EC 2.7.1.24). Catalysed by dephospho-CoA kinase: LBAT_0540.

Further reactions
* CoA + Apo-[acyl-carrier protein] => Acyl-carrier protein + Adenosine 3',5'-bisphosphate. CoA + Apo-[acyl-carrier protein] <=> Adenosine 3',5'-bisphosphate + Acyl-carrier protein (R01625, EC 2.7.8.7, 2.7.8.-). Catalysed by holo-[acyl-carrier protein] synthase: LBAT_0332; 4'-phosphopantetheinyl transferase: LBAT_0621.
* Pantetheine => Pantetheine 4'-phosphate. ATP + Pantetheine <=> ADP + Pantetheine 4'-phosphate (R02971, EC 2.7.1.33). Catalysed by type I pantothenate kinase: LBAT_1386, LBAT_0285.
* N-((R)-Pantothenoyl)-L-cysteine => (R)-4'-Phosphopantothenoyl-L-cysteine. ATP + N-((R)-Pantothenoyl)-L-cysteine <=> ADP + (R)-4'-Phosphopantothenoyl-L-cysteine (R04391, EC 2.7.1.33). Catalysed by type I pantothenate kinase: LBAT_1386, LBAT_0285.

Modules complete in this genome
* Coenzyme A biosynthesis, pantothenate => CoA (M00120)
